# RNA processing > pre-mRNA splicing > U2-type-intron-specific major spliceosome > U2 small nuclear ribonucleoprotein particle (snRNP) > splicing factor 3B complex > component SF3B5

Organism: Eucalyptus grandis
Source: MapMan bin assignment (PLAZA 5.0)

Genes assigned to this bin (2):
- Eucgr.L00218
- LOC104445833 (uncharacterized protein At4g14342)

Identifier: 16.2.1.2.4.5
Parent bin: RNA processing > pre-mRNA splicing > U2-type-intron-specific major spliceosome > U2 small nuclear ribonucleoprotein particle (snRNP) > splicing factor 3B complex
